XMP biosynthesis via de novo pathway in Hyphomonas adhaerens MHS-3

Class: Purine metabolism. Proteins placed by automatic annotation (unreviewed entries).

Sub-pathway: XMP from IMP
Step 1 of 1: IMP dehydrogenase (EC 1.1.1.205). Genes: guaB (HAD_13149, A0A069E264)
  IMP + NAD(+) + H2O = XMP + NADH + H(+) [RHEA:11708]
